Flagellar assembly - Geomonas oryzisoli
KEGG pathway ger02040
Organism: Geomonas oryzisoli (Prokaryotes > Bacteria > Thermodesulfobacteriota > Geomonas)
The steps and any description are KEGG's general ones. This genome's genes are matched to them by orthology.
Only part of this genome's gene assignments is listed here.
Class: Cellular Processes > Cell motility

[Genes]
- flgA (KP004_00035): flagellar basal body P-ring formation protein FlgA [K02386]
- flgB (KP004_18365): flagellar basal-body rod protein FlgB [K02387]
- flgC (KP004_18360): flagellar basal-body rod protein FlgC [K02388]
- flgF (KP004_00025): flagellar basal-body rod protein FlgF [K02391]
- flgG (KP004_00030): flagellar basal-body rod protein FlgG [K02392]
- KP004_00045: flagellar basal body P-ring protein FlgI [K02394]
- KP004_00050: rod-binding protein [K02395]
- flgK (KP004_00065): flagellar hook-associated protein 1 [K02396]
- flgL (KP004_00070): flagellar hook-associated protein 3 FlgL [K02397]
- flgM (KP004_00055): negative regulator of flagellin synthesis FlgM [K02398]
- flgM (KP004_03135): negative regulator of flagellin synthesis FlgM [K02398]
- flgM (KP004_13185): negative regulator of flagellin synthesis FlgM [K02398]
- flhB (KP004_18265): flagellar biosynthesis protein FlhB [K02401]
- fliE (KP004_18355): flagellar hook-basal body complex protein FliE [K02408]
- fliF (KP004_18350): flagellar M-ring protein FliF [K02409]
- fliG (KP004_18345): flagellar motor switch protein FliG [K02410]
- fliI (KP004_18335): flagellar protein export ATPase FliI [K02412; EC 7.4.2.8]
- fliJ (KP004_18330): flagellar protein FliJ [K02413]
- fliM (KP004_18295): flagellar motor switch protein FliM [K02416]
- fliN (KP004_18290): flagellar motor switch protein FliN [K02417]
- fliO (KP004_18285): flagellar protein FliO/FliZ [K02418]
- fliP (KP004_18280): flagellar biosynthesis protein FliP [K02419]
- fliQ (KP004_18275): flagellar biosynthesis protein FliQ [K02420]
- fliR (KP004_18270): flagellar biosynthesis protein FliR [K02421]
- KP004_00080: flagellar motor protein [K02556]
- KP004_00085: OmpA family protein [K02557]
- KP004_03285: OmpA family protein [K02557]
- rpoN (KP004_15940): RNA polymerase sigma-54 factor [K03092]
